Thiamine diphosphate biosynthesis in Metarhizium anisopliae BRIP 53293

Class: Cofactor biosynthesis. Proteins placed by automatic annotation (unreviewed entries).

Sub-pathway: thiamine diphosphate from thiamine
Step 1 of 1: thiamine diphosphokinase (EC 2.7.6.2). Genes: H634G_01275 (A0A0D9PAP4)
  thiamine + ATP = thiamine diphosphate + AMP + H(+) [RHEA:11576]

Sub-pathway: thiamine phosphate from 4-amino-2-methyl-5-diphosphomethylpyrimidine and 4-methyl-5-(2-phosphoethyl)-thiazole
Step 1 of 1: thiamine phosphate synthase (EC 2.5.1.3); hydroxyethylthiazole kinase (EC 2.7.1.50). Genes: H634G_07261 (A0A0D9NU19)
  4-methyl-5-(2-phosphooxyethyl)-thiazole + 4-amino-2-methyl-5-(diphosphooxymethyl)pyrimidine + H(+) = thiamine phosphate + diphosphate [RHEA:22328]
  2-[(2R,5Z)-2-carboxy-4-methylthiazol-5(2H)-ylidene]ethyl phosphate + 4-amino-2-methyl-5-(diphosphooxymethyl)pyrimidine + 2 H(+) = thiamine phosphate + CO2 + diphosphate [RHEA:47844]
  2-(2-carboxy-4-methylthiazol-5-yl)ethyl phosphate + 4-amino-2-methyl-5-(diphosphooxymethyl)pyrimidine + 2 H(+) = thiamine phosphate + CO2 + diphosphate [RHEA:47848]
  5-(2-hydroxyethyl)-4-methylthiazole + ATP = 4-methyl-5-(2-phosphooxyethyl)-thiazole + ADP + H(+) [RHEA:24212]

Not placed at a step:
Member. Genes: H634G_00347 (A0A0D9PCI3)
  N(6)-(pyridoxal phosphate)-L-lysyl-[4-amino-5-hydroxymethyl-2-methylpyrimidine phosphate synthase] + L-histidyl-[4-amino-5-hydroxymethyl-2-methylpyrimidine phosphate synthase] + 2 Fe(3+) + 4 H2O = L-lysyl-[4-amino-5-hydroxymethyl-2-methylpyrimidine phosphate synthase] + (2S)-2-amino-5-hydroxy-4-oxopentanoyl-[4-amino-5-hydroxymethyl-2-methylpyrimidine phosphate synthase] + 4-amino-2-methyl-5-(phosphooxymethyl)pyrimidine + 3-oxopropanoate + 2 Fe(2+) + 2 H(+) [RHEA:65756]
